Organism: Endocarpon pusillum Z07020. Proteins placed by automatic annotation (unreviewed entries).

Sub-pathway: dUMP from dCTP (dUTP route)
Step 2 of 2: dUTP diphosphatase (EC 3.6.1.23). Genes: EPUS_02100 (U1GJ96)
  dUTP + H2O = dUMP + diphosphate + H(+) [RHEA:10248]

Pathway: dUMP biosynthesis (pyrimidine metabolism) in Endocarpon pusillum Z07020.
